sucrose degradation II (sucrose synthase)

Organism: Phyllostachys edulis
Source: MosobambooCyc enzyme list, placed on PMN pathways by enzyme name (computationally predicted pathway/genome database)

Steps:
1. sucrose + UDP + H+ => UDP-α-D-glucose + β-D-fructofuranose (EC 2.4.1.13; SUCROSE-SYNTHASE-RXN)
   enzyme: sucrose synthase, encoded by PH02Gene09572, PH02Gene09591, PH02Gene04423, PH02Gene26491, PH02Gene29429, PH02Gene10704, PH02Gene20918, PH02Gene47722, PH02Gene47723, PH02Gene30165, PH02Gene27917, PH02Gene32985, PH02Gene10600, PH02Gene37037, PH02Gene46034, PH02Gene48441, PH02Gene02657, PH02Gene19719, PH02Gene51360, PH02Gene51127, PH02Gene43881
2. UDP-α-D-glucose + diphosphate <=> α-D-glucopyranose 1-phosphate + UTP + H+ (EC 2.7.7.64, 2.7.7.9; GLUC1PURIDYLTRANS-RXN)
   no enzyme is linked to this step in the database
3. α-D-glucopyranose 1-phosphate <=> D-glucopyranose 6-phosphate (EC 5.4.2.2; PHOSPHOGLUCMUT-RXN)
   enzyme: phosphoglucomutase, encoded by PH02Gene47348, PH02Gene09907, PH02Gene14975, PH02Gene21907, PH02Gene33635, PH02Gene15658, PH02Gene35802, PH02Gene40543, PH02Gene18458, PH02Gene44935, PH02Gene20393
4. α-D-glucose 6-phosphate <=> β-D-fructofuranose 6-phosphate (EC 5.3.1.9; PGLUCISOM-RXN)
   enzyme: glucose-6-phosphate isomerase, encoded by PH02Gene23380, PH02Gene23381, PH02Gene01289, PH02Gene46438, PH02Gene13448, PH02Gene13842, PH02Gene13843, PH02Gene28515, PH02Gene19912
5. β-D-fructofuranose + ATP => H+ + β-D-fructofuranose 6-phosphate + ADP (EC 2.7.1.4; FRUCTOKINASE-RXN)
   enzyme: fructokinase, encoded by PH02Gene10479, PH02Gene49071, PH02Gene49744, PH02Gene23422, PH02Gene37602, PH02Gene37603, PH02Gene09812, PH02Gene43583, PH02Gene10040, PH02Gene48232, PH02Gene27125, PH02Gene07937
   follows step 1

Genes (53): PH02Gene09572, PH02Gene09591, PH02Gene04423, PH02Gene26491, PH02Gene29429, PH02Gene10704, PH02Gene20918, PH02Gene47722, PH02Gene47723, PH02Gene30165, PH02Gene27917, PH02Gene32985, PH02Gene10600, PH02Gene37037, PH02Gene46034, PH02Gene48441, PH02Gene02657, PH02Gene19719, PH02Gene51360, PH02Gene51127, PH02Gene43881, PH02Gene47348, PH02Gene09907, PH02Gene14975, PH02Gene21907, PH02Gene33635, PH02Gene15658, PH02Gene35802, PH02Gene40543, PH02Gene18458, PH02Gene44935, PH02Gene20393, PH02Gene23380, PH02Gene23381, PH02Gene01289, PH02Gene46438, PH02Gene13448, PH02Gene13842, PH02Gene13843, PH02Gene28515, PH02Gene19912, PH02Gene10479, PH02Gene49071, PH02Gene49744, PH02Gene23422, PH02Gene37602, PH02Gene37603, PH02Gene09812, PH02Gene43583, PH02Gene10040, PH02Gene48232, PH02Gene27125, PH02Gene07937

Identifier: PWY-3801
Pathway class: Sucrose Degradation
Linked pathways: β-D-fructofuranose 6-phosphate -> glycolysis II (from fructose 6-phosphate)
Expected taxonomic range: Cyanobacteriota; Viridiplantae
Evidence in the reference record: experimental

Summary (from the reference record of this pathway):
Oxygen deprivation is a primary stress in plants subjected to flooding. Under low oxygen tensions, plants modify several aspects of their metabolism, in particular by shifting from respiratory to fermentative energy production. Increased activity of the ethanol fermentation pathway from pyruvate allows reoxidation of NADH produced in glycolysis, thus enabling the plant to generate ATP independent of oxidative phosphorylation [PMID 11787018]. Anaerobic treatment of maize seedling was shown to drastically alter the profile of total protein synthesis. In an anaerobic environment 20 proteins, which account for more than 70% of the total translation, are selectively synthesized [PMID 7418006]. Most of the anaerobic proteins identified were found to be enzymes of glycolysis or sugar-phosphate metabolism: sucrose synthase, aldolase, pyruvate decarboxylase, enolase, glucose-6-phosphate isomerase, glyceraldehyde-3-phosphate dehydrogenase, alcohol dehydrogenase [PMID 12509333]. Under anaerobic conditions, sucrose is mobilized from several other pathways to enter glycolysis via its conversion to glucose and fructose. Whereas in an aerobic environment the end-product of glycolysis: pyruvate, is metabolized into acetyl-CoA and carbon dioxide, under anaerobic conditions, pyruvate is metabolized to form either lactate or ethanol. Evidence suggests that the reduction of pyruvate to lactate by lactate dehydrogenase is a minor pathway. Indeed, the lowering of pH concomitant to lactate accumulation is likely to switch off lactate production whilst activating pyruvate decarboxylase involved in the conversion of pyruvate to acetaldehyde, in turn metabolized to ethanol by alcohol dehydrogenase.
